L-isoleucine biosynthesis in Shewanella aestuarii

Class: Amino-acid biosynthesis. Proteins placed by automatic annotation (unreviewed entries).

Sub-pathway: 2-oxobutanoate from L-threonine
Step 1 of 1: threonine ammonia-lyase (EC 4.3.1.19). Genes: ilvA (HBH39_15955, A0A6G9QMI3)
  L-threonine = 2-oxobutanoate + NH4(+) [RHEA:22108]

Sub-pathway: L-isoleucine from 2-oxobutanoate
Step 1 of 4: acetolactate synthase (EC 2.2.1.6). Genes: HBH39_06035 (A0A6G9QI06), HBH39_15970 (A0A6G9QML5), ilvN (HBH39_06030, A0A6G9QNJ5)
  2 pyruvate + H(+) = (2S)-2-acetolactate + CO2 [RHEA:25249]
Step 2 of 4: ketol-acid reductoisomerase (NADP(+)) (EC 1.1.1.86); ketol-acid reductoisomerase [NAD(P)(+)] (EC 1.1.1.383). Genes: ilvC (HBH39_15975, A0A6G9QP16)
  (2R)-2,3-dihydroxy-3-methylbutanoate + NADP(+) = (2S)-2-acetolactate + NADPH + H(+) [RHEA:22068]
Step 3 of 4: dihydroxy-acid dehydratase (EC 4.2.1.9). Genes: ilvD (HBH39_15960, A0A6G9QP11)
  (2R,3R)-2,3-dihydroxy-3-methylpentanoate = (S)-3-methyl-2-oxopentanoate + H2O [RHEA:27694]
  (2R)-2,3-dihydroxy-3-methylbutanoate = 3-methyl-2-oxobutanoate + H2O [RHEA:24809]
Step 4 of 4: branched-chain-amino-acid transaminase (EC 2.6.1.42). Genes: HBH39_16005 (A0A6G9QNY8)
  L-leucine + 2-oxoglutarate = 4-methyl-2-oxopentanoate + L-glutamate [RHEA:18321]
  L-valine + 2-oxoglutarate = 3-methyl-2-oxobutanoate + L-glutamate [RHEA:24813]
  L-isoleucine + 2-oxoglutarate = (S)-3-methyl-2-oxopentanoate + L-glutamate [RHEA:24801]
